Spermidine biosynthesis in Leptospira idonii

Class: Amine and polyamine biosynthesis. Proteins placed by automatic annotation (unreviewed entries).

Sub-pathway: spermidine from putrescine
Step 1 of 1: spermidine synthase (EC 2.5.1.16). Genes: speE (EHS15_07550, A0A4R9LZ49)
  S-adenosyl 3-(methylsulfanyl)propylamine + putrescine = S-methyl-5'-thioadenosine + spermidine + H(+) [RHEA:12721]
